One subsystem of EMBL GEMs Prauserella rugosa NRRL B 2295, a genome-scale metabolic model of Prauserella rugosa NRRL B 2295: 23 reactions and 12 genes.
The model file names no subsystems; reactions are grouped by the subsystem or pathway that their identifiers have in BiGG, VMH, KEGG or MetaCyc, so a group may be only a fragment of its pathway.

- D-Alanyl-D-alanine + H2O => 2 D-Alanine in the cytosol. D-alanine-D-alanine dipeptidase (EC 3.4.13.22), encoded by WP_030532772.1 or WP_036875808.1.
- H2O + Two disacharide linked murein units, pentapeptide crosslinked tetrapeptide (A2pm->D-ala) (middle of chain) => Two linked disacharide pentapeptide and tetrapeptide murein units (uncrosslinked, middle of chain) in the periplasm. Murein D,D-endopeptidase (murein5px4p) (periplasm), encoded by WP_084705818.1.
- H2O + Three disacharide linked murein units (tetrapeptide crosslinked tetrapeptide (A2pm->D-ala) & tetrapeptide corsslinked tetrapeptide (A2pm->D-ala)) (middle of chain) => Three disacharide linked murein units (tetrapeptide crosslinked tetrapeptide (A2pm->D-ala), one uncrosslinked tetrapaptide) (middle of chain) in the periplasm. Murein D,D-endopeptidase (murein4px4px4p) (periplasm), encoded by WP_084705818.1.
- Three disacharide linked murein units (tetrapeptide crosslinked tetrapeptide (A2pm->D-ala), one uncrosslinked tetrapaptide) (middle of chain) => N-Acetyl-D-glucosamine(anhydrous)N-Acetylmuramyl-tetrapeptide + Two disacharide linked murein units, tetrapeptide corsslinked tetrapeptide (A2pm->D-ala) (middle of chain) in the periplasm. Murein lytic transglycosylase (murein4px4p4p) (periplasm), no gene assigned.
- N-Acetyl-D-glucosamine(anhydrous)N-Acetylmuramyl-tetrapeptide [periplasm] + H+ [periplasm] => N-Acetyl-D-glucosamine(anhydrous)N-Acetylmuramyl-tetrapeptide [cytosol] + H+ [cytosol]. GlcNAc-anhMurNAc tetrapeptide transport in via proton symport (periplasm), no gene assigned.
- N-Acetyl-D-glucosamine(anhydrous)N-Acetylmuramyl-tetrapeptide + H2O => L-alanine-D-glutamate-meso-2,6-diaminoheptanedioate-D-alanine + N-Acetyl-D-glucosamine(anhydrous)N-Acetylmuramic acid in the cytosol. N-Acetyl-D-glucosamine(anhydrous)N-Acetylmuramyl-tetrapeptide amidase, encoded by WP_030533355.1.
- L-alanine-D-glutamate-meso-2,6-diaminoheptanedioate-D-alanine + H2O => L-alanine-D-glutamate-meso-2,6-diaminoheptanedioate + D-Alanine in the cytosol. Tetrapeptide L,D-carboxypeptidase, encoded by WP_036875718.1.
- L-alanine-D-glutamate-meso-2,6-diaminoheptanedioate + ATP + UDP-N-acetylmuramate => ADP + H+ + Phosphate + UDP-N-acetylmuramoyl-L-alanyl-D-gamma-glutamyl-meso-2,6-diaminopimelate in the cytosol. UDP-N-acetylmuramate:L-alanyl-gamma-D-glutamyl-meso-diaminopimelate ligase, no gene assigned.
- N-Acetyl-D-glucosamine(anhydrous)N-Acetylmuramic acid + H2O => N-Acetyl-D-glucosamine + 1,6-anhydrous-N-Acetylmuramate in the cytosol. N-Acetyl-D-glucosamine(anhydrous)N-Acetylmuramyl beta -1,4-N-acetylglucosaminidase, encoded by WP_030529978.1 or WP_030532174.1.
- N-Acetyl-D-glucosamine + ATP => N-Acetyl-D-glucosamine 6-phosphate + ADP + H+ in the cytosol. N-acetylglucosamine kinase (EC 2.7.1.59), no gene assigned.
- 1,6-anhydrous-N-Acetylmuramate + ATP + H2O => N-acetylmuramate 6-phosphate + ADP + H+ in the cytosol. 1,6-anhydrous-N-Acetylmuramate kinase, encoded by WP_030531262.1.
- N-Acetyl-D-glucosamine(anhydrous)N-Acetylmuramyl-tetrapeptide + H2O => D-Alanine + N-Acetyl-D-glucosamine(anhydrous)N-Acetylmuramyl-tripeptide in the cytosol. N-Acetyl-D-glucosamine(anhydrous)N-Acetylmuramyl-tetrapeptide L,D-carboxypeptidase, encoded by WP_036875718.1.
- N-Acetyl-D-glucosamine(anhydrous)N-Acetylmuramyl-tripeptide + H2O => L-alanine-D-glutamate-meso-2,6-diaminoheptanedioate + N-Acetyl-D-glucosamine(anhydrous)N-Acetylmuramic acid in the cytosol. N-Acetyl-D-glucosamine(anhydrous)N-Acetylmuramyl-tripeptide amidase, encoded by WP_030533355.1.
- N-Acetyl-D-glucosamine(anhydrous)N-Acetylmuramyl-tripeptide + H2O => N-Acetyl-D-glucosamine + 1,6-anhydrous-N-Acetylmuramyl-tripeptide in the cytosol. N-Acetyl-D-glucosamine(anhydrous)N-Acetylmuramyl-tripeptide beta -1,4-N-acetylglucosaminidase, encoded by WP_030529978.1 or WP_030532174.1.
- 1,6-anhydrous-N-Acetylmuramyl-tripeptide + H2O => L-alanine-D-glutamate-meso-2,6-diaminoheptanedioate + 1,6-anhydrous-N-Acetylmuramate in the cytosol. Anhydrous-N-Acetylmuramyl-tripeptide amidase, encoded by WP_030533355.1.
- N-Acetyl-D-glucosamine(anhydrous)N-Acetylmuramyl-tetrapeptide + H2O => N-Acetyl-D-glucosamine + 1,6-anhydrous-N-Acetylmuramyl-tetrapeptide in the cytosol. N-Acetyl-D-glucosamine(anhydrous)N-Acetylmuramyl-tetrapeptide beta -1,4-N-acetylglucosaminidase, encoded by WP_030529978.1 or WP_030532174.1.
- 1,6-anhydrous-N-Acetylmuramyl-tetrapeptide + H2O => L-alanine-D-glutamate-meso-2,6-diaminoheptanedioate-D-alanine + 1,6-anhydrous-N-Acetylmuramate in the cytosol. Anhydrous-N-Acetylmuramyl-tetrapeptide amidase, encoded by WP_030533355.1.
- 1,6-anhydrous-N-Acetylmuramyl-tetrapeptide + H2O => D-Alanine + 1,6-anhydrous-N-Acetylmuramyl-tripeptide in the cytosol. Anhydrous-N-Acetylmuramyl-tetrapeptide L,D-carboxypeptidase, encoded by WP_036875718.1.
- H2O + Two disacharide linked murein units, tetrapeptide corsslinked tetrapeptide (A2pm->D-ala) (middle of chain) => Two linked disacharide tetrapeptide murein units (uncrosslinked, middle of chain) in the periplasm. Murein D,D-endopeptidase (murein4px4p) (periplasm), encoded by WP_084705818.1.
- Two linked disacharide tetrapeptide murein units (uncrosslinked, middle of chain) => 2 N-Acetyl-D-glucosamine(anhydrous)N-Acetylmuramyl-tetrapeptide in the periplasm. Murein lytic transglycosylase (murein4p4p) (periplasm), no gene assigned.
- H2O + Two disacharide linked murein units, pentapeptide corsslinked tripeptide (A2pm->A2pm) (middle of chain) => Two linked disacharide pentapeptide and tripeptide murein units (uncrosslinked, middle of chain) in the periplasm. Murein L,D-endopeptidase (murein5px3p) (periplasm), encoded by WP_030530063.1 or WP_030532800.1 or WP_030533350.1 or WP_036877105.1.
- Two linked disacharide tetrapeptide and tripeptide murein units (uncrosslinked, middle of chain) => N-Acetyl-D-glucosamine(anhydrous)N-Acetylmuramyl-tripeptide + N-Acetyl-D-glucosamine(anhydrous)N-Acetylmuramyl-tetrapeptide in the periplasm. Murein lytic transglycosylase (murein4p3p) (periplasm), no gene assigned.
- N-Acetyl-D-glucosamine(anhydrous)N-Acetylmuramyl-tripeptide [periplasm] + H+ [periplasm] => N-Acetyl-D-glucosamine(anhydrous)N-Acetylmuramyl-tripeptide [cytosol] + H+ [cytosol]. GlcNAc-anhMurNAc tripeptide transport in via proton symport (periplasm), no gene assigned.

Genes: WP_036875718.1, WP_030533355.1, WP_030529978.1, WP_030532174.1, WP_030532772.1, WP_036875808.1, WP_030531262.1, WP_084705818.1, WP_030530063.1, WP_030532800.1, WP_030533350.1, WP_036877105.1

Subsystem: Murein Recycling